Purine nucleoside salvage in Mucilaginibacter yixingensis

Class: Purine metabolism. Proteins placed by automatic annotation (unreviewed entries).

Other members. Genes: C8P68_105189 (A0A2T5J8C0)
